One subsystem of EMBL GEMs Bacillus cellulosilyticus DSM 2522, a genome-scale metabolic model of Bacillus cellulosilyticus DSM 2522: 106 reactions and 100 genes.
The model file names no subsystems; reactions are grouped by the subsystem or pathway that their identifiers have in BiGG, VMH, KEGG or MetaCyc, so a group may be only a fragment of its pathway.

1. Acyl-carrier protein synthase, EC 2.7.8.7
   Apoprotein + CoA → Acyl carrier protein + H+ + Adenosine 3',5'-bisphosphate  (cytosol)
   Genes: WP_013486963.1

2. 4-amino-4-deoxychorismate synthase, EC 2.6.1.85
   Chorismate + L-Glutamine → 4-amino-4-deoxychorismate + L-Glutamate  (cytosol)
   Genes: WP_013486708.1 and WP_013486709.1

3. 4-aminobenzoate synthase, EC 4.1.3.38
   4-amino-4-deoxychorismate → 4-Aminobenzoate + H+ + Pyruvate  (cytosol)
   Genes: WP_013486710.1 or WP_013488130.1

4. 1-deoxy-D-xylulose 5-phosphate synthase, EC 2.2.1.7
   Glyceraldehyde 3-phosphate + H+ + Pyruvate → CO2 + 1-deoxy-D-xylulose 5-phosphate  (cytosol)
   Genes: WP_013488319.1

5. 1-deoxy-D-xylulose reductoisomerase, EC 1.1.1.267
   1-deoxy-D-xylulose 5-phosphate + H+ + NADPH → 2-C-methyl-D-erythritol 4-phosphate + NADP+  (cytosol)
   Genes: WP_013489055.1

6. 2-C-methyl-D-erythritol 4-phosphate cytidylyltransferase, EC 2.7.7.60
   2-C-methyl-D-erythritol 4-phosphate + CTP + H+ → 4-(cytidine 5'-diphospho)-2-C-methyl-D-erythritol + Diphosphate  (cytosol)
   Genes: WP_013486725.1

7. 4-(cytidine 5'-diphospho)-2-C-methyl-D-erythritol kinase, EC 2.7.1.148
   4-(cytidine 5'-diphospho)-2-C-methyl-D-erythritol + ATP → 2-phospho-4-(cytidine 5'-diphospho)-2-C-methyl-D-erythritol + ADP + H+  (cytosol)
   Genes: WP_013486681.1

8. 2-C-methyl-D-erythritol 2,4-cyclodiphosphate synthase, EC 4.6.1.12
   2-phospho-4-(cytidine 5'-diphospho)-2-C-methyl-D-erythritol → 2-C-methyl-D-erythritol 2,4-cyclodiphosphate + CMP  (cytosol)
   Genes: WP_013486726.1

9. 2C-methyl-D-erythritol 2,4 cyclodiphosphate dehydratase
   2-C-methyl-D-erythritol 2,4-cyclodiphosphate + NADH → 1-hydroxy-2-methyl-2-(E)-butenyl 4-diphosphate + H2O + NAD+  (cytosol)
   Genes: WP_013488238.1

10. 1-hydroxy-2-methyl-2-(E)-butenyl 4-diphosphate reductase (dmpp), EC 1.17.1.2
   H+ + 1-hydroxy-2-methyl-2-(E)-butenyl 4-diphosphate + NADH → Dimethylallyl diphosphate + H2O + NAD+  (cytosol)
   Genes: WP_013488222.1 or WP_013488449.1

11. Dimethylallyltranstransferase, EC 2.5.1.1
   Dimethylallyl diphosphate + Isopentenyl diphosphate → Geranyl diphosphate + Diphosphate  (cytosol)
   Genes: WP_081457376.1

12. Geranyltranstransferase, EC 2.5.1.10
   Geranyl diphosphate + Isopentenyl diphosphate → Farnesyl diphosphate + Diphosphate  (cytosol)
   Genes: WP_013490551.1 or WP_081457376.1

13. Octaprenyl pyrophosphate synthase, EC 2.5.1.90
   Farnesyl diphosphate + 5 Isopentenyl diphosphate → All-trans-Octaprenyl diphosphate + 5 Diphosphate  (cytosol)

14. 1,4-dihydroxy-2-naphthoate octaprenyltransferase, EC 2.5.1.74
   1,4-Dihydroxy-2-naphthoate + H+ + All-trans-Octaprenyl diphosphate → 2-Demethylmenaquinol 8 + CO2 + Diphosphate  (cytosol)
   Genes: WP_013488465.1 and WP_013488466.1

15. Hydroxybenzoate octaprenyltransferase, EC 2.5.1.39
   4-Hydroxybenzoate + All-trans-Octaprenyl diphosphate → 3-Octaprenyl-4-hydroxybenzoate + Diphosphate  (cytosol)

16. Octaprenyl-hydroxybenzoate decarboxylase, EC 4.1.1.98
   3-Octaprenyl-4-hydroxybenzoate + H+ → 2-Octaprenylphenol + CO2  (cytosol)
   Genes: WP_013487287.1

17. 2-Octaprenylphenol hydroxylase
   2-Octaprenylphenol + 0.5 O2 → 2-Octaprenyl-6-hydroxyphenol  (cytosol)
   Genes: WP_013487242.1

18. Isopentenyl-diphosphate D-isomerase, EC 5.3.3.2
   Isopentenyl diphosphate ⇌ Dimethylallyl diphosphate  (cytosol)
   Genes: WP_013488450.1 or WP_049786676.1

19. 1-hydroxy-2-methyl-2-(E)-butenyl 4-diphosphate reductase (ipdp), EC 1.17.1.2
   H+ + 1-hydroxy-2-methyl-2-(E)-butenyl 4-diphosphate + NADH → H2O + Isopentenyl diphosphate + NAD+  (cytosol)
   Genes: WP_013488222.1 or WP_013488449.1

20. Pyridoxine 5'-phosphate synthase
   1-deoxy-D-xylulose 5-phosphate + NAD+ + O-Phospho-4-hydroxy-L-threonine → CO2 + H+ + 2 H2O + NADH + Pyridoxine 5'-phosphate + Phosphate  (cytosol)
   Genes: WP_013489749.1

21. Pyridoxine 5'-phosphate oxidase, EC 1.4.3.5
   O2 + Pyridoxine 5'-phosphate → Hydrogen peroxide + Pyridoxal 5'-phosphate  (cytosol)
   Genes: WP_013486964.1

22. Alanine transaminase
   L-Alanine + Pyridoxal 5'-phosphate → Pyridoxamine 5'-phosphate + Pyruvate  (cytosol)

23. Hypothetical enyme, EC 3.1.3.74
   H2O + Pyridoxamine 5'-phosphate → Phosphate + Pyridoxamine  (cytosol)
   Genes: WP_087942428.1

24. Pyridoxamine kinase, EC 2.7.1.35
   ATP + Pyridoxamine → ADP + H+ + Pyridoxamine 5'-phosphate  (cytosol)

25. Pyridoxamine 5'-phosphate oxidase, EC 1.4.3.5
   H2O + O2 + Pyridoxamine 5'-phosphate → Hydrogen peroxide + Ammonium + Pyridoxal 5'-phosphate  (cytosol)
   Genes: WP_013486964.1

26. Pyridoxine 5-phosphate phosphatase, EC 3.1.3.74
   H2O + Pyridoxine 5'-phosphate → Phosphate + Pyridoxine  (cytosol)
   Genes: WP_013489528.1 or WP_087942428.1

27. Pyridoxine kinase, EC 2.7.1.35
   ATP + Pyridoxine → ADP + H+ + Pyridoxine 5'-phosphate  (cytosol)

28. Thiazole phosphate synthesis
   ATP + Dehydroglycine + 1-deoxy-D-xylulose 5-phosphate + H+ + IscS with bound sulfur + NADPH → 4-Methyl-5-(2-phosphoethyl)-thiazole + AMP + CO2 + 2 H2O + IscS sulfur acceptor protein + NADP+ + Diphosphate  (cytosol)

29. Thiamine-phosphate diphosphorylase, EC 2.5.1.3
   2-Methyl-4-amino-5-hydroxymethylpyrimidine diphosphate + 4-Methyl-5-(2-phosphoethyl)-thiazole + H+ → Diphosphate + Thiamin monophosphate  (cytosol)
   Genes: WP_013487380.1 or WP_013487384.1

30. Thiamine-phosphate kinase, EC 2.7.4.16
   ATP + Thiamin monophosphate → ADP + Thiamine diphosphate  (cytosol)
   Genes: WP_013486983.1

31. ISC Cysteine desulfuration
   L-Cysteine + IscS sulfur acceptor protein → L-Alanine + IscS with bound sulfur  (cytosol)
   Genes: WP_013488117.1 or WP_013489828.1

32. ISC [2Fe-2S] regeneration
   [2Fe-1S] desulfurated iron-sulfur cluster + IscS with bound sulfur + IscU scaffold protein → 4 H+ + IscS sulfur acceptor protein + IscU with bound [2Fe-2S] cluster  (cytosol)
   Genes: (WP_013487454.1 and WP_013489828.1) or (WP_013488117.1 and WP_013490006.1)

33. ISC [2Fe-2S] Synthesis II
   FADH2 + 2 Fe2+ + 2 IscS with bound sulfur + IscU with bound [2Fe-2S] cluster → FAD + 6 H+ + 2 IscS sulfur acceptor protein + IscU with two bound [2Fe-2S] clusters  (cytosol)
   Genes: WP_013488117.1 and WP_013490006.1

34. ISC [4Fe-4S] Reduction
   FADH2 + 2 H+ + IscU with two bound [2Fe-2S] clusters → FAD + IscU with bound [4Fe-4S] cluster  (cytosol)
   Genes: WP_013487454.1 or (WP_013488117.1 and WP_013490006.1)

35. ISC [4Fe-4S] Transfer
   4 H+ + IscU with bound [4Fe-4S] cluster → [4Fe-4S] iron-sulfur cluster + IscU scaffold protein  (cytosol)
   Genes: (WP_013487454.1 and WP_013489977.1) or (WP_013488117.1 and WP_013490006.1)

36. Iron-sulfur cluster damage (peroxide, spontaneous)
   2 [4Fe-4S] iron-sulfur cluster + 2 H+ + Hydrogen peroxide → 2 [3Fe-4S] damaged iron-sulfur cluster + 2 Fe3+ + 2 H2O  (cytosol)
   Genes: none (spontaneous)

37. Iron-sulfur cluster repair
   [3Fe-4S] damaged iron-sulfur cluster + Fe2+ → [4Fe-4S] iron-sulfur cluster  (cytosol)
   Genes: WP_013488767.1

38. Lipoate synthase
   [4Fe-4S] iron-sulfur cluster + 2 S-Adenosyl-L-methionine + H+ + NAD+ + Octanoate (protein bound) → [2Fe-2S] iron-sulfur cluster + 2 5'-Deoxyadenosine + 2 Fe2+ + Lipoate (protein bound) + 2 L-Methionine + NADH  (cytosol)
   Genes: WP_013489994.1

39. Biotin synthase
   [2Fe-2S] iron-sulfur cluster + S-Adenosyl-L-methionine + Dethiobiotin → [2Fe-1S] desulfurated iron-sulfur cluster + Biotin + 5'-Deoxyadenosine + H+ + L-Methionine  (cytosol)

40. Biotin synthase, EC 2.8.1.6
   Dethiobiotin + 2 Sulfur ⇌ Biotin + Hydrogen sulfide  (cytosol)

41. 5'-deoxyadenosine nuclosidase
   5'-Deoxyadenosine + H2O → 5'-deoxyribose + Adenine  (cytosol)
   Genes: WP_013487471.1

42. Ferrochelatase, EC 4.99.1.1
   Fe2+ + Protoporphyrin → 2 H+ + Protoheme  (cytosol)
   Genes: WP_013490308.1

43. Sirohydrochlorin ferrochelatase, EC 4.99.1.4
   Fe2+ + Sirohydrochlorin → 3 H+ + Siroheme  (cytosol)
   Genes: WP_013487495.1

44. ISC [2Fe-2S] Transfer
   4 H+ + IscU with bound [2Fe-2S] cluster → [2Fe-2S] iron-sulfur cluster + IscU scaffold protein  (cytosol)
   Genes: (WP_013487454.1 and WP_013489977.1) or (WP_013488117.1 and WP_013490006.1)

45. Dihydrofolate synthase, EC 6.3.2.17
   ATP + Dihydropteroate + L-Glutamate → ADP + 7,8-Dihydrofolate + H+ + Phosphate  (cytosol)
   Genes: WP_013489682.1

46. Dihydrofolate reductase, EC 1.5.1.3
   7,8-Dihydrofolate + H+ + NADPH ⇌ NADP+ + 5,6,7,8-Tetrahydrofolate  (cytosol)
   Genes: WP_013489998.1

47. Glutamyl-tRNA synthetase, EC 6.1.1.24
   ATP + L-Glutamate + TRNA (Glu) → AMP + L-Glutamyl-tRNA(Glu) + Diphosphate  (cytosol)
   Genes: WP_081457203.1

48. Glutamyl-tRNA reductase, EC 1.2.1.70
   L-Glutamyl-tRNA(Glu) + H+ + NADPH → L-Glutamate 1-semialdehyde + NADP+ + TRNA (Glu)  (cytosol)
   Genes: WP_013489704.1

49. Glutamate-1-semialdehyde aminotransferase, EC 5.4.3.8
   L-Glutamate 1-semialdehyde ⇌ 5-Amino-4-oxopentanoate  (cytosol)
   Genes: WP_013487600.1 or WP_013489556.1 or WP_013489699.1

50. Porphobilinogen synthase, EC 4.2.1.24
   2 5-Amino-4-oxopentanoate → H+ + 2 H2O + Porphobilinogen  (cytosol)
   Genes: WP_013489700.1

51. Hydroxymethylbilane synthase, EC 4.3.1.8
   H2O + 4 Porphobilinogen → Hydroxymethylbilane + 4 Ammonium  (cytosol)
   Genes: WP_013489702.1

52. Uroporphyrinogen-III synthase, EC 4.2.1.75
   Hydroxymethylbilane → H2O + Uroporphyrinogen III  (cytosol)
   Genes: WP_013489701.1 or WP_013489922.1

53. Uroporphyrinogen methyltransferase, EC 2.1.1.107
   2 S-Adenosyl-L-methionine + Uroporphyrinogen III → 2 S-Adenosyl-L-homocysteine + Dihydrosirohydrochlorin + H+  (cytosol)
   Genes: WP_013489701.1 or WP_013489922.1

54. Sirohydrochlorin dehydrogenase (NAD), EC 1.3.1.76
   Dihydrosirohydrochlorin + NAD+ → H+ + NADH + Sirohydrochlorin  (cytosol)
   Genes: WP_013487495.1

55. Uroporphyrinogen decarboxylase (uroporphyrinogen III), EC 4.1.1.37
   4 H+ + Uroporphyrinogen III → 4 CO2 + Coproporphyrinogen III  (cytosol)
   Genes: WP_013488079.1

56. Coproporphyrinogen oxidase (O2 required), EC 1.3.3.3
   Coproporphyrinogen III + 2 H+ + O2 → 2 CO2 + 2 H2O + Protoporphyrinogen IX  (cytosol)
   Genes: WP_013488055.1 or WP_041808174.1

57. Protoporphyrinogen oxidase (aerobic), EC 1.3.3.4
   1.5 O2 + Protoporphyrinogen IX → 3 H2O + Protoporphyrin  (cytosol)
   Genes: WP_013488081.1 or WP_013490649.1

58. Oxygen Independent coproporphyrinogen-III oxidase, EC 1.3.99.22
   2 S-Adenosyl-L-methionine + Coproporphyrinogen III → 2 CO2 + 2 5'-Deoxyadenosine + 2 L-Methionine + Protoporphyrinogen IX  (cytosol)
   Genes: WP_013489562.1

59. O-Phospho-4-hydroxy-L-threonine:2-oxoglutarate aminotransferase, EC 2.6.1.52
   L-Glutamate + 2-Oxo-3-hydroxy-4-phosphobutanoate ⇌ 2-Oxoglutarate + O-Phospho-4-hydroxy-L-threonine  (cytosol)

60. S-adenosylmethione:2-demethylmenaquinone methyltransferase
   2-Demethylmenaquinone 8 + S-Adenosyl-L-methionine → S-Adenosyl-L-homocysteine + H+ + Menaquinone 8  (cytosol)
   Genes: WP_013487945.1

61. 5-amino-6-(5-phosphoribosylamino)uracil reductase, EC 1.1.1.193
   5-Amino-6-(5'-phosphoribosylamino)uracil + H+ + NADPH → 5-Amino-6-(5'-phosphoribitylamino)uracil + NADP+  (cytosol)
   Genes: WP_013488402.1

62. Pyrimidine phosphatase, EC 3.1.3.-
   5-Amino-6-(5'-phosphoribitylamino)uracil + H2O → 4-(1-D-Ribitylamino)-5-aminouracil + Phosphate  (cytosol)

63. Riboflavin synthase, EC 2.5.1.78
   4-(1-D-Ribitylamino)-5-aminouracil + 3,4-dihydroxy-2-butanone 4-phosphate → 6,7-Dimethyl-8-(1-D-ribityl)lumazine + 2 H2O + Phosphate  (cytosol)
   Genes: WP_041808193.1 or (WP_013488403.1 and WP_041808193.1)

64. Riboflavin synthase, EC 2.5.1.9
   2 6,7-Dimethyl-8-(1-D-ribityl)lumazine → 4-(1-D-Ribitylamino)-5-aminouracil + Riboflavin  (cytosol)
   Genes: WP_041808193.1 or (WP_013488403.1 and WP_041808193.1)

65. Riboflavin kinase, EC 2.7.1.26
   ATP + Riboflavin → ADP + FMN + H+  (cytosol)
   Genes: WP_013489043.1

66. FMN adenylyltransferase, EC 2.7.7.2
   ATP + FMN + H+ → FAD + Diphosphate  (cytosol)
   Genes: WP_013489043.1

67. FMN reductase, EC 1.5.1.42
   FMN + H+ + NADH → Reduced FMN + NAD+  (cytosol)
   Genes: WP_013487787.1

68. Aspartate 1-decarboxylase, EC 4.1.1.15
   L-Aspartate + H+ → Beta-Alanine + CO2  (cytosol)
   Genes: WP_013488503.1

69. Pantothenate synthase, EC 6.3.2.1
   Beta-Alanine + ATP + (R)-Pantoate → AMP + H+ + (R)-Pantothenate + Diphosphate  (cytosol)
   Genes: WP_013488502.1

70. Pantothenate kinase, EC 2.7.1.33
   ATP + (R)-Pantothenate → D-4'-Phosphopantothenate + ADP + H+  (cytosol)
   Genes: WP_013490720.1

71. L-aspartate oxidase, EC 1.5.99
   L-Aspartate + Fumarate → H+ + Iminoaspartate + Succinate  (cytosol)
   Genes: WP_041808354.1

72. Quinolinate synthase, EC 2.5.1.72
   Dihydroxyacetone phosphate + Iminoaspartate → 2 H2O + Phosphate + Quinolinate  (cytosol)
   Genes: WP_013488038.1

73. Nicotinate-nucleotide diphosphorylase (carboxylating), EC 2.4.2.19
   2 H+ + 5-Phospho-alpha-D-ribose 1-diphosphate + Quinolinate → CO2 + Nicotinate D-ribonucleotide + Diphosphate  (cytosol)
   Genes: WP_013488037.1

74. L-aspartate oxidase, EC 1.4.3.16
   L-Aspartate + O2 → H+ + Hydrogen peroxide + Iminoaspartate  (cytosol)
   Genes: WP_013488036.1

75. 3,4-Dihydroxy-2-butanone-4-phosphate synthase, EC 4.1.99.12
   D-Ribulose 5-phosphate → 3,4-dihydroxy-2-butanone 4-phosphate + Formate + H+  (cytosol)
   Genes: WP_041808789.1

76. Erythrose 4-phosphate dehydrogenase, EC 1.2.1.72
   D-Erythrose 4-phosphate + H2O + NAD+ ⇌ 4-Phospho-D-erythronate + 2 H+ + NADH  (cytosol)

77. Erythronate 4-phosphate (4per) dehydrogenase, EC 1.1.1.290
   4-Phospho-D-erythronate + NAD+ ⇌ H+ + NADH + 2-Oxo-3-hydroxy-4-phosphobutanoate  (cytosol)

78. GDP diphosphokinase, EC 2.7.6.5
   ATP + GDP → AMP + H+ + Guanosine 3',5'-bis(diphosphate)  (cytosol)
   Genes: WP_013488558.1

79. Guanosine-3',5'-bis(diphosphate) 3'-diphosphatase, EC 3.1.7.2
   H2O + Guanosine 3',5'-bis(diphosphate) → GDP + Diphosphate  (cytosol)
   Genes: WP_013488558.1

80. Glutathione oxidoreductase, EC 1.8.1.7
   Oxidized glutathione + H+ + NADPH ⇌ 2 Reduced glutathione + NADP+  (cytosol)

81. Formaldehyde glutathione ligase (spontaneous), EC 4.4.1.22
   Formaldehyde + Reduced glutathione ⇌ Hydroxymethylglutathione  (cytosol)
   Genes: none (spontaneous)

82. Formaldehyde dehydrogenase, EC 1.1.1, 1.1.1.284
   Hydroxymethylglutathione + NAD+ ⇌ S-Formylglutathione + H+ + NADH  (cytosol)

83. S-Formylglutathione hydralase, EC 3.1.2.12
   S-Formylglutathione + H2O → Formate + Reduced glutathione + H+  (cytosol)
   Genes: WP_013487515.1

84. Glutathione hydralase (periplasmic), EC 3.4.19, 3.4.19.13
   Reduced glutathione + H2O → Cys-Gly + L-Glutamate  (periplasm)
   Genes: WP_013488886.1

85. GTP cyclohydrolase I, EC 3.5.4.16
   GTP + H2O → 2-Amino-4-hydroxy-6-(erythro-1,2,3-trihydroxypropyl)dihydropteridine triphosphate + Formate + H+  (cytosol)
   Genes: WP_013488461.1 or WP_013490732.1

86. Dihydroneopterin triphosphate pyrophosphatase, EC 3.6.1.67
   2-Amino-4-hydroxy-6-(erythro-1,2,3-trihydroxypropyl)dihydropteridine triphosphate + H2O → Dihydroneopterin monophosphate + H+ + Diphosphate  (cytosol)
   Genes: WP_013487362.1 or WP_013489285.1 or WP_013489661.1

87. Dihydroneopterin monophosphate dephosphorylase, EC 3.6.1.-
   Dihydroneopterin monophosphate + H2O → Dihydroneopterin + Phosphate  (cytosol)
   Genes: WP_013487362.1 or WP_013489661.1 or WP_013490102.1

88. GTP diphosphokinase, EC 2.7.6.5
   ATP + GTP → AMP + Guanosine 3'-diphosphate 5'-triphosphate + H+  (cytosol)
   Genes: WP_013488108.1 or WP_013488558.1 or WP_013489475.1

89. Guanosine 3'-diphosphate 5'-triphosphate 3'-diphosphatase, EC 3.1.7.2
   Guanosine 3'-diphosphate 5'-triphosphate + H2O → GTP + Diphosphate  (cytosol)
   Genes: WP_013488558.1

90. Hydroxyethylthiazole kinase, EC 2.7.1.50
   4-Methyl-5-(2-hydroxyethyl)-thiazole + ATP → 4-Methyl-5-(2-phosphoethyl)-thiazole + ADP + H+  (cytosol)
   Genes: WP_013488940.1

91. Hydroxymethylpyrimidine kinase (ATP), EC 2.7.1.49
   4-Amino-5-hydroxymethyl-2-methylpyrimidine + ATP → 4-Amino-2-methyl-5-phosphomethylpyrimidine + ADP + H+  (cytosol)
   Genes: WP_013487381.1

92. Phosphomethylpyrimidine kinase, EC 2.7.4.7
   4-Amino-2-methyl-5-phosphomethylpyrimidine + ATP → 2-Methyl-4-amino-5-hydroxymethylpyrimidine diphosphate + ADP  (cytosol)
   Genes: WP_013487381.1

93. 2-Methyl-4-amino-5-hydroxymethylpyrimidine diphosphatase
   2-Methyl-4-amino-5-hydroxymethylpyrimidine diphosphate + H2O → 4-Amino-2-methyl-5-phosphomethylpyrimidine + H+ + Phosphate  (cytosol)
   Genes: WP_013488937.1 or WP_013490745.1

94. 3-methyl-2-oxobutanoate hydroxymethyltransferase, EC 2.1.2.11
   3-Methyl-2-oxobutanoate + H2O + 5,10-Methylenetetrahydrofolate → 2-Dehydropantoate + 5,6,7,8-Tetrahydrofolate  (cytosol)
   Genes: WP_013488501.1

95. 2-dehydropantoate 2-reductase, EC 1.1.1.169
   2-Dehydropantoate + H+ + NADPH → NADP+ + (R)-Pantoate  (cytosol)
   Genes: WP_013488010.1 or WP_013489195.1

96. NAD diphosphatase, EC 3.6.1.9
   H2O + NAD+ → AMP + 2 H+ + NMN  (cytosol)
   Genes: WP_013487055.1

97. Nicotinamide-nucleotide adenylyltransferase, EC 2.7.7.18
   ATP + H+ + NMN → NAD+ + Diphosphate  (cytosol)
   Genes: WP_013488170.1

98. NAD kinase, EC 2.7.1.23
   ATP + NAD+ → ADP + H+ + NADP+  (cytosol)
   Genes: WP_013489474.1 or WP_013489824.1

99. NAD synthase (nh3), EC 6.3.1.5
   ATP + Deamino-NAD+ + Ammonium → AMP + H+ + NAD+ + Diphosphate  (cytosol)
   Genes: WP_013488754.1

100. Nicotinamidase, EC 3.5.1.19
   H2O + Nicotinamide → Nicotinate + Ammonium  (cytosol)
   Genes: WP_013487473.1 or WP_041808198.1

101. Octanoate non-lipoylated apo domain ligase
   ATP + H+ + Octanoate (n-C8:0) → AMP + Octanoate (protein bound) + Diphosphate  (cytosol)
   Genes: WP_013488151.1

102. Phosphopantothenoylcysteine decarboxylase, EC 4.1.1.36
   N-((R)-4-Phosphopantothenoyl)-L-cysteine + H+ → CO2 + Pantetheine 4'-phosphate  (cytosol)
   Genes: WP_041808970.1

103. Pantetheine-phosphate adenylyltransferase, EC 2.7.7.3
   ATP + H+ + Pantetheine 4'-phosphate → Dephospho-CoA + Diphosphate  (cytosol)
   Genes: WP_013489204.1

104. Dephospho-CoA kinase, EC 2.7.1.24
   ATP + Dephospho-CoA → ADP + CoA + H+  (cytosol)
   Genes: WP_081457321.1

105. Ribosylnicotinamide kinase, EC 2.7.1.22
   ATP + N Ribosylnicotinamide C11H15N2O5 → ADP + H+ + NMN  (cytosol)
   Genes: WP_013488553.1

106. Tyrosine lyase, EC 4.1.99.19
   S-Adenosyl-L-methionine + NADPH + L-Tyrosine → P-Cresol + 5'-Deoxyadenosine + Dehydroglycine + H+ + L-Methionine + NADP+  (cytosol)
   Genes: WP_013487382.1

Subsystem: Cofactor and Prosthetic Group Biosynthesis